Cholesterol metabolism in Proteus vulgaris CSUR P1868
Subsystem of AGORA2 Proteus vulgaris CSUR P1868, a genome-scale metabolic model of Proteus vulgaris CSUR P1868, version 2.01. It holds 4 reactions and 3 genes.
Reactions are grouped by the subsystem they have in other AGORA2 strains.

- Dimethylallyl diphosphate + Isopentenyl diphosphate => Geranyl diphosphate + Diphosphate in the cytoplasm. Dimethylallyltranstransferase (EC 2.5.1.1), encoded by Proteus_vulgaris_CSUR_P1868__.RAST.CDS.1785 and Proteus_vulgaris_CSUR_P1868__.RAST.CDS.2012 and unknown genes.
- Geranyl diphosphate + Isopentenyl diphosphate => Farnesyl diphosphate + Diphosphate in the cytoplasm. Geranyltranstransferase (EC 2.5.1.10), encoded by Proteus_vulgaris_CSUR_P1868__.RAST.CDS.1785 and Proteus_vulgaris_CSUR_P1868__.RAST.CDS.2012 and unknown genes.
- Farnesyl diphosphate + Isopentenyl diphosphate => 2-trans,6-trans,10-trans-geranylgeranyl diphosphate(3-) + Diphosphate in the cytoplasm. Farnesyltranstransferase (EC 2.5.1.29), encoded by Proteus_vulgaris_CSUR_P1868__.RAST.CDS.2012.
- Farnesyl diphosphate + Isopentenyl diphosphate => Diphosphate + trans,trans,cis-Geranylgeranyl diphosphate in the cytoplasm. Farnesyltranstransferase (Trans, Trans, Cis-Geranylgeranyl Diphosphate-Generating) (EC 2.5.1.-), encoded by Proteus_vulgaris_CSUR_P1868__.RAST.CDS.2551.